# Protein homeostasis > ubiquitin-proteasome system > ubiquitin-fold protein conjugation > ubiquitin conjugation (ubiquitylation) > ubiquitin-activating E1 protein (UBA)

Organism: Solanum lycopersicum
Source: MapMan bin assignment (PLAZA 5.0)

Genes assigned to this bin (2):
- LOC101245462 (ubiquitin-activating enzyme E1 1)
- LOC101253520 (ubiquitin-activating enzyme E1 2)

Identifier: 19.2.2.1.2
Parent bin: Protein homeostasis > ubiquitin-proteasome system > ubiquitin-fold protein conjugation > ubiquitin conjugation (ubiquitylation)
